FMN biosynthesis in Lachnoanaerobaculum saburreum

Class: Cofactor biosynthesis. Proteins placed by automatic annotation (unreviewed entries).

Sub-pathway: FMN from riboflavin (ATP route)
Step 1 of 1: riboflavin kinase (EC 2.7.1.26); FAD synthase (EC 2.7.7.2). Genes: HMPREF1866_00583 (A0A133ZY76)
  riboflavin + ATP = FMN + ADP + H(+) [RHEA:14357]
  FMN + ATP + H(+) = FAD + diphosphate [RHEA:17237]
